KBase model GCF_001908275.1: Nicotinate and nicotinamide metabolism
Organism: Paenibacillus xylanexedens
12 reactions and 16 genes.
The model file names no subsystems; reactions are grouped by the subsystem or pathway that their identifiers have in BiGG, VMH, KEGG or MetaCyc, so a group may be only a fragment of its pathway.

1. Nicotinamide ribonucleotide phosphohydrolase (rxn01670_c0), EC 3.1.3.5
   H2O + Nicotinamide ribonucleotide → Phosphate + N-Ribosylnicotinamide  (cytosol)
   Genes: BS614_RS10670 and BS614_RS02660 and BS614_RS09975

2. N-Ribosylnicotinamide:orthophosphate ribosyltransferase (rxn01646_c0), EC 2.4.2.1
   Phosphate + N-Ribosylnicotinamide ⇌ H+ + Nicotinamide + Ribose 1-phosphate  (cytosol)
   Genes: (BS614_RS26400 and BS614_RS10575 and BS614_RS22890 and deoD [BS614_RS20540] and BS614_RS06730) or BS614_RS10575

3. Nicotinamide amidohydrolase (rxn00938_c0), EC 3.5.1.19, 3.5.1.4
   H2O + Nicotinamide → NH3 + Niacin  (cytosol)
   Genes: BS614_RS15430

4. Nicotinate D-ribonucleoside:orthophosphate ribosyltransferase (rxn01647_c0), EC 2.4.2.1
   Phosphate + Nicotinate D-ribonucleoside ⇌ H+ + Niacin + Ribose 1-phosphate  (cytosol)
   Genes: BS614_RS26400 and BS614_RS10575 and BS614_RS22890 and deoD [BS614_RS20540] and BS614_RS06730

5. Nicotinate D-ribonucleotide:diphosphate phosphoribosyltransferase (rxn01265_c0), EC 2.4.2.11
   PPi + Nicotinate ribonucleotide ⇌ PRPP + Niacin  (cytosol)
   Genes: BS614_RS15435

6. Nicotinate-nucleotide:pyrophosphate phosphoribosyltransferase (carboxylating) (rxn02402_c0), EC 2.4.2.19
   H+ + PRPP + Quinolinate → CO2 + PPi + Nicotinate ribonucleotide  (cytosol)
   Genes: nadC [BS614_RS03345]

7. Nicotinate D-ribonucleotide phosphohydrolase (rxn02400_c0), EC 3.1.3.5
   H2O + Nicotinate ribonucleotide → Phosphate + Nicotinate D-ribonucleoside  (cytosol)
   Genes: BS614_RS10670 and BS614_RS02660 and BS614_RS09975

8. ATP:nicotinamide-nucleotide adenylyltransferase (rxn02155_c0), EC 2.7.7.1, 2.7.7.18
   ATP + Nicotinate ribonucleotide ⇌ PPi + Deamido-NAD  (cytosol)
   Genes: BS614_RS25040

9. deamido-NAD+:ammonia ligase (AMP-forming) (rxn00138_c0), EC 6.3.1.5, 6.3.5.1
   ATP + NH3 + Deamido-NAD → NAD + PPi + AMP + 2 H+  (cytosol)
   Genes: nadE [BS614_RS06890]

10. ATP:NAD+ 2'-phosphotransferase (rxn00077_c0), EC 2.7.1.23
   ATP + NAD ⇌ NADP + ADP + H+  (cytosol)
   Genes: BS614_RS28605

11. L-aspartate:oxygen oxidoreductase (rxn00338_c0), EC 1.4.3.16
   O2 + L-Aspartate → H2O2 + H+ + Iminoaspartate  (cytosol)
   Genes: nadB [BS614_RS03340]

12. glycerone phosphate:iminosuccinate alkyltransferase (cyclizing) (rxn02988_c0), EC 2.5.1.72
   Glycerone-phosphate + Iminoaspartate → 2 H2O + Phosphate + Quinolinate  (cytosol)
   Genes: nadA [BS614_RS03335]

Genes: nadA, BS614_RS10670, BS614_RS02660, BS614_RS09975, nadC, BS614_RS15430, BS614_RS25040, BS614_RS26400, BS614_RS10575, BS614_RS22890, deoD, BS614_RS06730, BS614_RS15435, BS614_RS28605, nadB, nadE